Organism: Homo sapiens

Components:
- SLC41A1 (Solute carrier family 41 member 1, UniProt Q8IVJ1)
- SLC35A5 (UDP-sugar transporter protein SLC35A5, UniProt Q9BS91)

hu.MAP: huMAP3_09613.1
Evidence: machine learning method evidence used in automatic assertion (ECO:0008004)

Complex: Predicted complex SLC35A5-SLC41A1
Complex Portal accession: CPX-13611